# Coenzyme metabolism > phylloquinone biosynthesis > salvage phytyl-diphosphate biosynthesis

Organism: Setaria viridis
Source: MapMan bin assignment (PLAZA 5.0)

Coenzyme metabolism > phylloquinone biosynthesis > salvage phytyl-diphosphate biosynthesis > phytyl-phosphate kinase (VTE6) (1):
- LOC117858994 (protein VTE6, chloroplastic)

Identifier: 7.14.1
Parent bin: Coenzyme metabolism > phylloquinone biosynthesis
Child terms with annotated genes: Coenzyme metabolism > phylloquinone biosynthesis > salvage phytyl-diphosphate biosynthesis > phytyl-phosphate kinase (VTE6) (1)
